# Methane metabolism - Arthrobacter agilis
KEGG pathway aagi00680
Organism: Arthrobacter agilis (Prokaryotes > Bacteria > Actinomycetota > Arthrobacter)
The steps and any description are KEGG's general ones. This genome's genes are matched to them by orthology.
Only part of this genome's gene assignments is listed here.
Class: Metabolism > Energy metabolism

Methane is metabolized principally by methanotrophs and methanogens in the global carbon cycle. Methanotrophs consume methane as the only source of carbon, while methanogens produce methane as a metabolic byproduct. Methylotrophs, which are microorganisms that can obtain energy for growth by oxidizing one-carbon compounds, such as methanol and methane, are situated between methanotrophs and methanogens. Methanogens can obtain energy for growth by converting a limited number of substrates to methane under anaerobic conditions. Three types of methanogenic pathways are known: CO2 to methane, methanol to methane, and acetate to methane. Methanogens use 2-mercaptoethanesulfonate (CoM; coenzyme M) as the terminal methyl carrier in methanogenesis and have four enzymes for CoM biosynthesis. Coenzyme B-Coenzyme M heterodisulfide reductase (Hdr), requiring for the final reaction steps of methanogenic pathway, is divided into two types: cytoplasmic HdrABC in most methanogens and membrane-bound HdrED in Methanosarcina species. In methanotrophs and methyltrophs methane is oxidized to form formaldehyde, which is at the diverging point for further oxidation to CO2 for energy source and assimilation for biosynthesis. There are three pathways that convert formaldehyde to C2 or C3 compounds: serine pathway, ribulose monophosphate pathway, and xylulose monophosphate pathway. The first two pathways are found in prokaryotes and the third is found in yeast. As a special case of methylotrophs, various amines can be used as carbon sources in trimethylamine metabolism.

## Serine biosynthesis, glycerate-3P => serine (module M00020, complete in this genome)
1. 3-Phospho-D-glycerate => 3-Phosphonooxypyruvate. 3-Phospho-D-glycerate + NAD+ <=> 3-Phosphonooxypyruvate + NADH + H+ (R01513, EC 1.1.1.95). Catalysed by D-3-phosphoglycerate dehydrogenase / 2-oxoglutarate reductase: serA (NCTC2676_1_01778).
2. 3-Phosphonooxypyruvate => O-Phospho-L-serine. O-Phospho-L-serine + 2-Oxoglutarate <=> 3-Phosphonooxypyruvate + L-Glutamate (R04173, EC 2.6.1.52). Catalysed by phosphoserine aminotransferase: serC (NCTC2676_1_00507).
3. O-Phospho-L-serine => L-Serine. O-Phospho-L-serine + H2O <=> L-Serine + Orthophosphate (R00582, EC 3.1.3.3). Catalysed by phosphoserine phosphatase: serB (NCTC2676_1_01332).

## Formaldehyde assimilation, ribulose monophosphate pathway (module M00345, partly present)
1. D-Ribulose 5-phosphate + Formaldehyde => D-arabino-Hex-3-ulose 6-phosphate. Reaction R05338.
2. D-arabino-Hex-3-ulose 6-phosphate => D-Fructose 6-phosphate. Reaction R05339.
3. D-Fructose 6-phosphate => D-Fructose 1,6-bisphosphate. ATP + D-Fructose 6-phosphate <=> ADP + D-Fructose 1,6-bisphosphate (R00756, EC 2.7.1.11). Catalysed by ATP-dependent phosphofructokinase / diphosphate-dependent phosphofructokinase: pfp (NCTC2676_1_02360).
4. D-Fructose 1,6-bisphosphate <=> D-Glyceraldehyde 3-phosphate. D-Fructose 1,6-bisphosphate <=> Glycerone phosphate + D-Glyceraldehyde 3-phosphate (R01068, EC 4.1.2.13). Catalysed by fructose-bisphosphate aldolase, class II: fba_1 (NCTC2676_1_00190), fba_2 (NCTC2676_1_00286).

## Further reactions
* Glycine => L-Serine. 5,10-Methylenetetrahydrofolate + Glycine + H2O <=> Tetrahydrofolate + L-Serine (R00945, EC 2.1.2.1). Catalysed by glycine hydroxymethyltransferase: glyA1 (NCTC2676_1_00705).
* 2-Phospho-D-glycerate <=> Phosphoenolpyruvate. 2-Phospho-D-glycerate <=> Phosphoenolpyruvate + H2O (R00658, EC 4.2.1.11). Catalysed by enolase 1/2/3: eno (NCTC2676_1_00732).
* Phosphoenolpyruvate => Oxaloacetate. Orthophosphate + Oxaloacetate <=> H2O + Phosphoenolpyruvate + CO2 (R00345, EC 4.1.1.31). Catalysed by phosphoenolpyruvate carboxylase: ppc (NCTC2676_1_00362).
* Acetate <=> Acetyl phosphate. ATP + Acetate <=> ADP + Acetyl phosphate (R00315, EC 2.7.2.1). Catalysed by acetate kinase: ackA (NCTC2676_1_00149).
* Acetyl phosphate <=> Acetyl-CoA. Acetyl-CoA + Orthophosphate <=> CoA + Acetyl phosphate (R00230, EC 2.3.1.8). Catalysed by phosphate acetyltransferase: pta (NCTC2676_1_00150).
* Acetate <=> Acetyl-CoA. ATP + Acetate + CoA <=> AMP + Diphosphate + Acetyl-CoA (R00235, EC 6.2.1.1). Catalysed by acetyl-CoA synthetase: acs_1 (NCTC2676_1_00311), acsA (NCTC2676_1_02573).
* D-Fructose 1,6-bisphosphate => D-Fructose 6-phosphate. D-Fructose 1,6-bisphosphate + H2O <=> D-Fructose 6-phosphate + Orthophosphate (R00762, EC 3.1.3.11). Catalysed by fructose-1,6-bisphosphatase II: glpX (NCTC2676_1_00768).
* L-Serine => 5,10-Methylenetetrahydromethanopterin. L-Serine + 5,6,7,8-Tetrahydromethanopterin <=> 5,10-Methylenetetrahydromethanopterin + Glycine + H2O (R09099, EC 2.1.2.1). Catalysed by glycine hydroxymethyltransferase: glyA1.
* 2-Phospho-D-glycerate <=> 3-Phospho-D-glycerate (R01518, EC 5.4.2.11). Catalysed by 2,3-bisphosphoglycerate-dependent phosphoglycerate mutase: gpmA (NCTC2676_1_00444).
* Formaldehyde => Formate. Formaldehyde + NAD+ + H2O <=> Formate + NADH + H+ (R00604, EC 1.2.1.46). Catalysed by glutathione-independent formaldehyde dehydrogenase: fdhA_1 (NCTC2676_1_00548).

## Modules complete in this genome
* Serine biosynthesis, glycerate-3P => serine (M00020)
